Peptidoglycan biosynthesis in Martinezella multihospitum

Class: Cell wall biogenesis. Proteins placed by automatic annotation (unreviewed entries).

Member: D-alanine--D-alanine ligase (EC 6.3.2.4). Genes: ddl (GA0061103_3406, A0A1C3VAL6), ddl (GA0061103_4259, A0A1C3VRB0)
  2 D-alanine + ATP = D-alanyl-D-alanine + ADP + phosphate + H(+) [RHEA:11224]
Member: UDP-N-acetylmuramate dehydrogenase (EC 1.3.1.98). Genes: murB (GA0061103_3409, A0A1C3VAN2)
  UDP-N-acetyl-alpha-D-muramate + NADP(+) = UDP-N-acetyl-3-O-(1-carboxyvinyl)-alpha-D-glucosamine + NADPH + H(+) [RHEA:12248]
Member: glutamate racemase (EC 5.1.1.3). Genes: murI (GA0061103_6326, A0A1C3WUE4)
  L-glutamate = D-glutamate [RHEA:12813]
Member: UDP-N-acetylmuramoyl-L-alanine--D-glutamate ligase (EC 6.3.2.9). Genes: murD (GA0061103_3413, A0A1C3VB17)
  UDP-N-acetyl-alpha-D-muramoyl-L-alanine + D-glutamate + ATP = UDP-N-acetyl-alpha-D-muramoyl-L-alanyl-D-glutamate + ADP + phosphate + H(+) [RHEA:16429]
Member: UDP-N-acetylglucosamine 1-carboxyvinyltransferase (EC 2.5.1.7). Genes: murA (GA0061103_1316, A0A1C3U0U2), murA (GA0061103_4254, A0A1C3VS31), murA (GA0061103_0869, A0A1C3XEE0)
  phosphoenolpyruvate + UDP-N-acetyl-alpha-D-glucosamine = UDP-N-acetyl-3-O-(1-carboxyvinyl)-alpha-D-glucosamine + phosphate [RHEA:18681]
Member: UDP-N-acetylmuramate--L-alanine ligase (EC 6.3.2.8). Genes: murC (GA0061103_3410, A0A1C3VAZ9)
  UDP-N-acetyl-alpha-D-muramate + L-alanine + ATP = UDP-N-acetyl-alpha-D-muramoyl-L-alanine + ADP + phosphate + H(+) [RHEA:23372]
Member: UDP-N-acetylmuramoyl-L-alanyl-D-glutamate--2,6-diaminopimelate ligase (EC 6.3.2.13). Genes: murE (GA0061103_3416, A0A1C3VB34)
  UDP-N-acetyl-alpha-D-muramoyl-L-alanyl-D-glutamate + meso-2,6-diaminopimelate + ATP = UDP-N-acetyl-alpha-D-muramoyl-L-alanyl-gamma-D-glutamyl-meso-2,6-diaminopimelate + ADP + phosphate + H(+) [RHEA:23676]
Member: peptidoglycan glycosyltransferase (EC 2.4.99.28). Genes: GA0061103_2997 (A0A1C3V0G0), GA0061103_3356 (A0A1C3V7I8), GA0061103_5353 (A0A1C3WF54), mtgA (GA0061103_0361, A0A1C3X8D9), GA0061103_0863 (A0A1C3XEM4)
  [GlcNAc-(1->4)-Mur2Ac(oyl-L-Ala-gamma-D-Glu-L-Lys-D-Ala-D-Ala)](n)-di-trans,octa-cis-undecaprenyl diphosphate + beta-D-GlcNAc-(1->4)-Mur2Ac(oyl-L-Ala-gamma-D-Glu-L-Lys-D-Ala-D-Ala)-di-trans,octa-cis-undecaprenyl diphosphate = [GlcNAc-(1->4)-Mur2Ac(oyl-L-Ala-gamma-D-Glu-L-Lys-D-Ala-D-Ala)](n+1)-di-trans,octa-cis-undecaprenyl diphosphate + di-trans,octa-cis-undecaprenyl diphosphate + H(+) [RHEA:23708]
Member: UDP-N-acetylmuramoyl-tripeptide--D-alanyl-D-alanine ligase (EC 6.3.2.10). Genes: murF (GA0061103_3415, A0A1C3VB23)
  D-alanyl-D-alanine + UDP-N-acetyl-alpha-D-muramoyl-L-alanyl-gamma-D-glutamyl-meso-2,6-diaminopimelate + ATP = UDP-N-acetyl-alpha-D-muramoyl-L-alanyl-gamma-D-glutamyl-meso-2,6-diaminopimeloyl-D-alanyl-D-alanine + ADP + phosphate + H(+) [RHEA:28374]
Member: phospho-N-acetylmuramoyl-pentapeptide-transferase (EC 2.7.8.13). Genes: mraY (GA0061103_3414, A0A1C3VAN6)
  UDP-N-acetyl-alpha-D-muramoyl-L-alanyl-gamma-D-glutamyl-meso-2,6-diaminopimeloyl-D-alanyl-D-alanine + di-trans,octa-cis-undecaprenyl phosphate = di-trans,octa-cis-undecaprenyl diphospho-N-acetyl-alpha-D-muramoyl-L-alanyl-D-glutamyl-meso-2,6-diaminopimeloyl-D-alanyl-D-alanine + UMP [RHEA:28386]
Member: undecaprenyldiphospho-muramoylpentapeptide beta-N-acetylglucosaminyltransferase (EC 2.4.1.227). Genes: murG (GA0061103_3411, A0A1C3VAL3)
  di-trans,octa-cis-undecaprenyl diphospho-N-acetyl-alpha-D-muramoyl-L-alanyl-D-glutamyl-meso-2,6-diaminopimeloyl-D-alanyl-D-alanine + UDP-N-acetyl-alpha-D-glucosamine = di-trans,octa-cis-undecaprenyl diphospho-[N-acetyl-alpha-D-glucosaminyl-(1->4)]-N-acetyl-alpha-D-muramoyl-L-alanyl-D-glutamyl-meso-2,6-diaminopimeloyl-D-alanyl-D-alanine + UDP + H(+) [RHEA:31227]
Other members. Genes: GA0061103_1994 (A0A1C3UE96), GA0061103_2275 (A0A1C3UIL2), GA0061103_2665 (A0A1C3UUD5), GA0061103_2664 (A0A1C3UUI2), GA0061103_2924 (A0A1C3UZI7), GA0061103_2925 (A0A1C3UZK9), GA0061103_3198 (A0A1C3V475), GA0061103_3306 (A0A1C3V660), GA0061103_3446 (A0A1C3VBI6), murJ (GA0061103_5500, A0A1C3WI28), GA0061103_5711 (A0A1C3WLV7), GA0061103_6267 (A0A1C3WTG2), GA0061103_6193 (A0A1C3WTH4), GA0061103_6914 (A0A1C3X264), GA0061103_0338 (A0A1C3X893)
